AEN: predicted functional interactions
Reactome functional interaction network. Organism: Homo sapiens.

- AEN has a predicted functional interaction (classifier score) with PDCD11 (0.90).